A KEGG organism pathway
Organism: Streptomyces marincola (Prokaryotes > Bacteria > Actinomycetota > Streptomyces)
Derived from the reference map by orthology, which does not show that the pathway is active here.

[Reaction sequence 1]
1. Chorismate => 3-[(1-Carboxyvinyl)oxy]benzoate. Chorismate <=> 3-[(1-Carboxyvinyl)oxy]benzoate + H2O (R10666, EC 4.2.1.151). Catalysed by chorismate dehydratase: CAG99_10745.
2. 3-[(1-Carboxyvinyl)oxy]benzoate => 6-Amino-6-deoxyfutalosine. S-Adenosyl-L-methionine + 3-[(1-Carboxyvinyl)oxy]benzoate + H2O <=> 6-Amino-6-deoxyfutalosine + L-Methionine + HCO3- (R10667, EC 2.5.1.120). Catalysed by aminodeoxyfutalosine synthase: CAG99_10800.
3. 6-Amino-6-deoxyfutalosine => Futalosine. 6-Amino-6-deoxyfutalosine + H2O <=> Futalosine + Ammonia (R10695, EC 3.5.4.40). Catalysed by aminodeoxyfutalosine deaminase: CAG99_04635.
4. Futalosine => Dehypoxanthine futalosine. Futalosine + H2O <=> Dehypoxanthine futalosine + Hypoxanthine (R08587, EC 3.2.2.26). Catalysed by futalosine hydrolase: CAG99_15800.
5. Dehypoxanthine futalosine => Cyclic dehypoxanthine futalosine. Dehypoxanthine futalosine + S-Adenosyl-L-methionine <=> Cyclic dehypoxanthine futalosine + 5'-Deoxyadenosine + L-Methionine (R08588, EC 1.21.98.1). Catalysed by cyclic dehypoxanthinyl futalosine synthase: CAG99_10735.
6. Cyclic dehypoxanthine futalosine => 1,4-Dihydroxy-6-naphthoate. Cyclic dehypoxanthine futalosine <=> 1,4-Dihydroxy-6-naphthoate + Glycerone (R08589, EC 4.1.99.29). Catalysed by 5,8-dihydroxy-2-naphthoate synthase: CAG99_15795.

[Reaction sequence 2 (genes listed for only part of it)]
1. Chorismate <=> 4-Hydroxybenzoate. Reaction R01302. No gene is listed for this step.
2. 4-Hydroxybenzoate + all-trans-Polyprenyl diphosphate => 4-Hydroxy-3-polyprenylbenzoate. all-trans-Polyprenyl diphosphate + 4-Hydroxybenzoate <=> 4-Hydroxy-3-polyprenylbenzoate + Diphosphate (R05000, EC 2.5.1.39). Catalysed by 4-hydroxybenzoate polyprenyltransferase: ubiA (CAG99_11150).
3. 4-Hydroxy-3-polyprenylbenzoate => 2-Polyprenylphenol. 2-Polyprenylphenol + CO2 <=> 4-Hydroxy-3-polyprenylbenzoate (R04985, EC 4.1.1.98). Catalysed by 4-hydroxy-3-polyprenylbenzoate decarboxylase: CAG99_11155; flavin prenyltransferase: CAG99_10810.
4. 2-Polyprenylphenol => 2-Polyprenyl-6-hydroxyphenol. Reaction R08768. No gene is listed for this step.
5. 2-Polyprenyl-6-hydroxyphenol => 2-Polyprenyl-6-methoxyphenol. 2-Polyprenyl-6-hydroxyphenol + S-Adenosyl-L-methionine <=> 2-Polyprenyl-6-methoxyphenol + S-Adenosyl-L-homocysteine (R08769, EC 2.1.1.222). Catalysed by 2-polyprenyl-6-hydroxyphenyl methylase / 3-demethylubiquinone-9 3-methyltransferase: CAG99_19790, CAG99_26325, CAG99_26920.
6. 2-Polyprenyl-6-methoxyphenol => 2-Methoxy-6-all-trans-polyprenyl-1,4-benzoquinol. Reaction R12658. No gene is listed for this step.
7. 2-Methoxy-6-all-trans-polyprenyl-1,4-benzoquinol => 5-Methoxy-2-methyl-3-(all-trans-polyprenyl)benzene-1,4-diol. S-Adenosyl-L-methionine + 2-Methoxy-6-all-trans-polyprenyl-1,4-benzoquinol <=> S-Adenosyl-L-homocysteine + 5-Methoxy-2-methyl-3-(all-trans-polyprenyl)benzene-1,4-diol (R09737, EC 2.1.1.201). Catalysed by demethylmenaquinone methyltransferase / 2-methoxy-6-polyprenyl-1,4-benzoquinol methylase: CAG99_10720.
8. 5-Methoxy-2-methyl-3-(all-trans-polyprenyl)benzene-1,4-diol => 3-Demethylubiquinol. Reaction R12067. No gene is listed for this step.
9. 3-Demethylubiquinol => Ubiquinol. S-Adenosyl-L-methionine + 3-Demethylubiquinol <=> S-Adenosyl-L-homocysteine + Ubiquinol (R12657, EC 2.1.1.64). Catalysed by 2-polyprenyl-6-hydroxyphenyl methylase / 3-demethylubiquinone-9 3-methyltransferase: CAG99_19790, CAG99_26325, CAG99_26920.

[Further reactions]
* 1,4-Dihydroxy-2-naphthoate + all-trans-Polyprenyl diphosphate => Demethylmenaquinol. all-trans-Polyprenyl diphosphate + 1,4-Dihydroxy-2-naphthoate <=> Demethylmenaquinol + Diphosphate + CO2 (R10757, EC 2.5.1.74). Catalysed by 1,4-dihydroxy-2-naphthoate polyprenyltransferase: CAG99_26905.
* Demethylmenaquinol => Menaquinol. Demethylmenaquinol + S-Adenosyl-L-methionine <=> Menaquinol + S-Adenosyl-L-homocysteine (R09736, EC 2.1.1.163). Catalysed by demethylmenaquinone methyltransferase / 2-methoxy-6-polyprenyl-1,4-benzoquinol methylase: CAG99_10720.
* Phylloquinone => Phylloquinol. Phylloquinone + NADH + H+ <=> Phylloquinol + NAD+ (R03816, EC 1.6.5.2). Catalysed by NAD(P)H dehydrogenase (quinone): CAG99_02660; NAD(P)H dehydrogenase (quinone): CAG99_07235, CAG99_15035, CAG99_24475.
* Menaquinone => Menaquinol. Menaquinone + H+ + NADH <=> Menaquinol + NAD+ (R02964, EC 1.6.5.2). Catalysed by NAD(P)H dehydrogenase (quinone): CAG99_02660; NAD(P)H dehydrogenase (quinone): CAG99_07235, CAG99_15035, CAG99_24475.
* 3-(4-Hydroxyphenyl)pyruvate => Homogentisate. 3-(4-Hydroxyphenyl)pyruvate + Oxygen <=> Homogentisate + CO2 (R02521, EC 1.13.11.27). Catalysed by 4-hydroxyphenylpyruvate dioxygenase: CAG99_02010.
* 2-Polyprenyl-6-methoxy-1,4-benzoquinone + S-Adenosyl-L-methionine <=> 2-Polyprenyl-3-methyl-6-methoxy-1,4-benzoquinone + S-Adenosyl-L-homocysteine (R08774). Catalysed by demethylmenaquinone methyltransferase / 2-methoxy-6-polyprenyl-1,4-benzoquinol methylase: CAG99_10720.

Name of this pathway: Ubiquinone and other terpenoid-quinone biosynthesis - Streptomyces marincola
KEGG pathway smao00130
Class: Metabolism > Metabolism of cofactors and vitamins

[Modules complete in this genome]
* Menaquinone biosynthesis, futalosine pathway (M00930)
